# Folate biosynthesis - Turneriella parva
KEGG pathway tpx00790
Organism: Turneriella parva (Prokaryotes > Bacteria > Spirochaetota > Turneriella)
The steps and any description are KEGG's general ones. This genome's genes are matched to them by orthology.
Class: Metabolism > Metabolism of cofactors and vitamins

## PreQ1 biosynthesis, GTP => 7-Aminomethyl-7-deazaguanine (module M00988, complete in this genome)
Step 1: GTP => Formamidopyrimidine nucleoside triphosphate. GTP + H2O <=> Formamidopyrimidine nucleoside triphosphate (R00428, EC 3.5.4.16). Catalysed by GTP cyclohydrolase IA: Turpa_0626; GTP cyclohydrolase IB: Turpa_0619.
Step 2: Formamidopyrimidine nucleoside triphosphate => 2,5-Diaminopyrimidine nucleoside triphosphate. Formamidopyrimidine nucleoside triphosphate + H2O <=> 2,5-Diaminopyrimidine nucleoside triphosphate + Formate (R05046, EC 3.5.4.16). Catalysed by GTP cyclohydrolase IA: Turpa_0626; GTP cyclohydrolase IB: Turpa_0619.
Step 3: 2,5-Diaminopyrimidine nucleoside triphosphate <=> 2,5-Diamino-6-(5'-triphosphoryl-3',4'-trihydroxy-2'-oxopentyl)-amino-4-oxopyrimidine (R05048, EC 3.5.4.16). Catalysed by GTP cyclohydrolase IA: Turpa_0626; GTP cyclohydrolase IB: Turpa_0619.
Step 4: 2,5-Diamino-6-(5'-triphosphoryl-3',4'-trihydroxy-2'-oxopentyl)-amino-4-oxopyrimidine => 7,8-Dihydroneopterin 3'-triphosphate. 7,8-Dihydroneopterin 3'-triphosphate + H2O <=> 2,5-Diamino-6-(5'-triphosphoryl-3',4'-trihydroxy-2'-oxopentyl)-amino-4-oxopyrimidine (R04639, EC 3.5.4.16). Catalysed by GTP cyclohydrolase IA: Turpa_0626; GTP cyclohydrolase IB: Turpa_0619.
Step 5: 7,8-Dihydroneopterin 3'-triphosphate => 6-Carboxy-5,6,7,8-tetrahydropterin. 7,8-Dihydroneopterin 3'-triphosphate + H2O <=> 6-Carboxy-5,6,7,8-tetrahydropterin + Acetaldehyde + Triphosphate (R09959, EC 4.1.2.50). Catalysed by 6-pyruvoyltetrahydropterin/6-carboxytetrahydropterin synthase: Turpa_0026.
Step 6: 6-Carboxy-5,6,7,8-tetrahydropterin => 7-Carboxy-7-carbaguanine. 6-Carboxy-5,6,7,8-tetrahydropterin <=> 7-Carboxy-7-carbaguanine + Ammonia (R10002, EC 4.3.99.3). Catalysed by 7-carboxy-7-deazaguanine synthase: Turpa_0025.
Step 7: 7-Carboxy-7-carbaguanine => 7-Cyano-7-carbaguanine. 2 ATP + Ammonia + 7-Carboxy-7-carbaguanine <=> 2 AMP + 2 Diphosphate + 7-Cyano-7-carbaguanine (R09978, EC 6.3.4.20). Catalysed by 7-cyano-7-deazaguanine synthase: Turpa_0027.
Step 8: 7-Cyano-7-carbaguanine => 7-Aminomethyl-7-carbaguanine. 7-Aminomethyl-7-carbaguanine + 2 NADP+ <=> 7-Cyano-7-carbaguanine + 2 NADPH + 2 H+ (R07605, EC 1.7.1.13). Catalysed by 7-cyano-7-deazaguanine reductase: Turpa_2760.

## Tetrahydrofolate biosynthesis, GTP => THF (module M00126, partly present)
Step 1: GTP => Formamidopyrimidine nucleoside triphosphate. Reaction R00428 (Turpa_0626, Turpa_0619), as in step 1 of module M00988.
Step 2: Formamidopyrimidine nucleoside triphosphate => 2,5-Diaminopyrimidine nucleoside triphosphate. Reaction R05046 (Turpa_0626, Turpa_0619), as in step 2 of module M00988.
Step 3: 2,5-Diaminopyrimidine nucleoside triphosphate => 2,5-Diamino-6-(5'-triphosphoryl-3',4'-trihydroxy-2'-oxopentyl)-amino-4-oxopyrimidine. Reaction R05048 (Turpa_0626, Turpa_0619), as in step 3 of module M00988.
Step 4: 2,5-Diamino-6-(5'-triphosphoryl-3',4'-trihydroxy-2'-oxopentyl)-amino-4-oxopyrimidine => 7,8-Dihydroneopterin 3'-triphosphate. Reaction R04639 (Turpa_0626, Turpa_0619), as in step 4 of module M00988.
Step 5: 7,8-Dihydroneopterin 3'-triphosphate => Dihydroneopterin phosphate. Reaction R04638. No gene is listed for this step.
Step 6: Dihydroneopterin phosphate => 7,8-Dihydroneopterin. Reaction R04621. No gene is listed for this step.
Alternative to steps 5-6: 7,8-Dihydroneopterin 3'-triphosphate => 7,8-Dihydroneopterin. 7,8-Dihydroneopterin 3'-triphosphate + 3 H2O <=> 7,8-Dihydroneopterin + 3 Orthophosphate (R04620, EC 3.1.3.1). Catalysed by alkaline phosphatase D: Turpa_2148.
Step 7: 7,8-Dihydroneopterin => 6-(Hydroxymethyl)-7,8-dihydropterin. 7,8-Dihydroneopterin <=> Glycolaldehyde + 6-(Hydroxymethyl)-7,8-dihydropterin (R03504, EC 4.1.2.25). Catalysed by 7,8-dihydroneopterin aldolase/epimerase/oxygenase: Turpa_3719.
Step 8: 6-(Hydroxymethyl)-7,8-dihydropterin => 6-Hydroxymethyl-7,8-dihydropterin diphosphate. Reaction R03503. No gene is listed for this step.
Step 9: From the product of step 7: 6-(Hydroxymethyl)-7,8-dihydropterin => Dihydropteroate. 6-(Hydroxymethyl)-7,8-dihydropterin + 4-Aminobenzoate <=> Dihydropteroate + H2O (R03066, EC 2.5.1.15). Catalysed by dihydropteroate synthase: Turpa_3238.
Step 10: From the product of step 8: 6-Hydroxymethyl-7,8-dihydropterin diphosphate => Dihydropteroate. 6-Hydroxymethyl-7,8-dihydropterin diphosphate + 4-Aminobenzoate <=> Diphosphate + Dihydropteroate (R03067, EC 2.5.1.15). Catalysed by dihydropteroate synthase: Turpa_3238.
Step 11: Dihydropteroate => Dihydrofolate. ATP + Dihydropteroate + L-Glutamate <=> ADP + Orthophosphate + Dihydrofolate (R02237, EC 6.3.2.12, 6.3.2.17). Catalysed by dihydrofolate synthase / folylpolyglutamate synthase: Turpa_1853.
Step 12: Dihydrofolate <=> Tetrahydrofolate. Reaction R00936 or R00939. No gene is listed for this step.

## Molybdenum cofactor biosynthesis, GTP => molybdenum cofactor (module M00880, partly present)
Step 1: GTP => (8S)-3',8-Cyclo-7,8-dihydroguanosine 5'-triphosphate. GTP + S-Adenosyl-L-methionine + Reduced acceptor <=> (8S)-3',8-Cyclo-7,8-dihydroguanosine 5'-triphosphate + 5'-Deoxyadenosine + L-Methionine + Acceptor (R09394, EC 4.1.99.22). Catalysed by GTP 3',8-cyclase: Turpa_2485.
Step 2: (8S)-3',8-Cyclo-7,8-dihydroguanosine 5'-triphosphate => Precursor Z. (8S)-3',8-Cyclo-7,8-dihydroguanosine 5'-triphosphate + H2O <=> Precursor Z + Diphosphate (R11372, EC 4.6.1.17). Catalysed by cyclic pyranopterin monophosphate synthase: Turpa_2483.
Step 3: Precursor Z => Molybdopterin. Precursor Z + 2 Thiocarboxy-[sulfur-carrier protein] <=> Molybdopterin + 2 Sulfur-carrier protein (R09395, EC 2.8.1.12). Catalysed by molybdopterin synthase catalytic subunit: Turpa_2487.
Step 4: Molybdopterin => Adenylated molybdopterin. Reaction R09726. No gene is listed for this step.
Step 5: Adenylated molybdopterin => Molybdoenzyme molybdenum cofactor. Adenylated molybdopterin + Molybdate <=> Molybdoenzyme molybdenum cofactor + AMP + H2O (R09735, EC 2.10.1.1). Catalysed by molybdopterin molybdotransferase: Turpa_2484.

## Further reactions
GTP => 2,5-Diamino-6-(5-phospho-D-ribosylamino)pyrimidin-4(3H)-one. GTP + 4 H2O <=> Formate + 2,5-Diamino-6-(5-phospho-D-ribosylamino)pyrimidin-4(3H)-one + 2 Orthophosphate (R00425, EC 3.5.4.25). Catalysed by 3,4-dihydroxy 2-butanone 4-phosphate synthase / GTP cyclohydrolase II: Turpa_0255.
7,8-Dihydroneopterin 3'-triphosphate => 6-Pyruvoyltetrahydropterin. 7,8-Dihydroneopterin 3'-triphosphate <=> 6-Pyruvoyltetrahydropterin + Triphosphate (R04286, EC 4.2.3.12). Catalysed by 6-pyruvoyltetrahydropterin/6-carboxytetrahydropterin synthase: Turpa_0026.
7,8-Dihydroneopterin => 7,8-Dihydroxanthopterin. 7,8-Dihydroneopterin + Oxygen <=> 7,8-Dihydroxanthopterin + Formate + Glycolaldehyde (R11037, EC 1.13.11.81). Catalysed by 7,8-dihydroneopterin aldolase/epimerase/oxygenase: Turpa_3719.
7,8-Dihydroneopterin <=> 7,8-Dihydromonapterin (R11073, EC 5.1.99.8). Catalysed by 7,8-dihydroneopterin aldolase/epimerase/oxygenase: Turpa_3719.
Tetrahydrofolate <=> THF-L-glutamate. ATP + Tetrahydrofolate + L-Glutamate <=> ADP + Orthophosphate + THF-L-glutamate (R00942, EC 6.3.2.17). Catalysed by dihydrofolate synthase / folylpolyglutamate synthase: Turpa_1853.
4a-Hydroxytetrahydrobiopterin => Dihydrobiopterin. 4a-Hydroxytetrahydrobiopterin <=> Dihydrobiopterin + H2O (R04734, EC 4.2.1.96). Catalysed by 4a-hydroxytetrahydrobiopterin dehydratase: Turpa_2328.
Chorismate => 4-Amino-4-deoxychorismate. Chorismate + L-Glutamine <=> 4-Amino-4-deoxychorismate + L-Glutamate (R01716, EC 2.6.1.85). Catalysed by para-aminobenzoate synthetase component I: Turpa_3002.
4-Amino-4-deoxychorismate => 4-Aminobenzoate. 4-Amino-4-deoxychorismate <=> 4-Aminobenzoate + Pyruvate (R05553, EC 4.1.3.38). Catalysed by 4-amino-4-deoxychorismate lyase: Turpa_3003.
THF-polyglutamate <=> THF-polyglutamate. ATP + THF-polyglutamate(n) + L-Glutamate <=> ADP + Orthophosphate + THF-polyglutamate(n+1) (R04241, EC 6.3.2.17). Catalysed by dihydrofolate synthase / folylpolyglutamate synthase: Turpa_1853.

## Modules complete in this genome
PreQ1 biosynthesis, GTP => 7-Aminomethyl-7-deazaguanine (M00988)
